A KEGG organism pathway
Organism: Labeo rohita (rohu) (Eukaryotes > Animals > Fishes > Cypriniformes)
Projected from a reference pathway through KEGG orthologs, so not all of it need apply to this organism.

Genes:
* eif2s1a (127179913): translation initiation factor 2 subunit 1 [K03237]
* eif2s1b (127182862): translation initiation factor 2 subunit 1 [K03237]
* eif2s2 (127166834): translation initiation factor 2 subunit 2 [K03238]
* 127169351: translation initiation factor 2 subunit 2 [K03238]
* eif2b1 (127164747): translation initiation factor eIF-2B subunit alpha [K03239]
* eif2b5 (127182257): translation initiation factor eIF-2B subunit epsilon [K03240]
* eif2b3 (127154612): translation initiation factor eIF-2B subunit gamma [K03241]
* eif2s3 (127155953): translation initiation factor 2 subunit 3 [K03242]
* eif2b4 (127183178): translation initiation factor eIF-2B subunit delta [K03680]
* eif2b2 (127183305): translation initiation factor eIF-2B subunit beta [K03754]
* hspa9 (127175861): stress-70 protein, mitochondrial [K04043]
* hspd1 (127171124): 60 kDa heat shock protein, mitochondrial [K04077; EC 5.6.1.7]
* hsp90aa1.2 (127182677): heat shock protein 90, alpha (cytosolic), class A member 1, tandem duplicate 2 [K04079]
* 127182678: heat shock protein HSP 90-alpha 1 [K04079]
* hsp90ab1 (127182857): heat shock protein HSP 90-beta [K04079]
* atf4b (127163197): activating transcription factor 4b [K04374]
* atf4a (127166992): cyclic AMP-dependent transcription factor ATF-4 [K04374]
* ddit3 (127166974): DNA damage-inducible transcript 3 protein [K04452]
* hdr (127164951): hematopoietic death receptor [K04722]
* ppp1caa (127156016): protein phosphatase 1, catalytic subunit, alpha isozyme a [K06269; EC 3.1.3.16]
* ppp1cc (127165713): serine/threonine-protein phosphatase PP1-gamma catalytic subunit A [K06269; EC 3.1.3.16]
* 127168285: serine/threonine-protein phosphatase PP1-beta catalytic subunit [K06269; EC 3.1.3.16]
* ppp1cab (127174333): protein phosphatase 1, catalytic subunit, alpha isozyme b [K06269; EC 3.1.3.16]
* ppp1cb (127179450): serine/threonine-protein phosphatase PP1-beta catalytic subunit [K06269; EC 3.1.3.16]
* mtor (127169200): serine/threonine-protein kinase mTOR [K07203; EC 2.7.11.1]
* rptor (127166521): regulatory-associated protein of mTOR isoform X1 [K07204]
* chac2 (127174076): glutathione-specific gamma-glutamylcyclotransferase [K07232; EC 4.3.2.7]
* chac1 (127182718): glutathione-specific gamma-glutamylcyclotransferase [K07232; EC 4.3.2.7]
* mlst8 (127174617): target of rapamycin complex subunit lst8 [K08266]
* ddit4 (127174486): DNA-damage-inducible transcript 4 [K08270]
* gabarapl2 (127156421): gamma-aminobutyric acid receptor-associated protein-like 2 [K08341]
* gabarapa (127166015): GABA(A) receptor-associated protein a [K08341]
* gabarapb (127168720): GABA(A) receptor-associated protein b [K08341]
* zgc:92606 (127178140): gamma-aminobutyric acid receptor-associated protein-like 1 [K08341]
* lonp1 (127153900): lon protease homolog, mitochondrial [K08675; EC 3.4.21.53]
* eif2ak3 (127175268): eukaryotic translation initiation factor 2-alpha kinase 3 isoform X1 [K08860; EC 2.7.11.1]
* atf3 (127183405): cyclic AMP-dependent transcription factor ATF-3 [K09032]
* atf5b (127177483): uncharacterized protein atf5b [K09044]
* 127165899: endoplasmic reticulum chaperone BiP [K09490; EC 5.6.1.10]
* 127165902: endoplasmic reticulum chaperone BiP-like [K09490; EC 5.6.1.10]
* pmaip1 (127172063): phorbol-12-myristate-13-acetate-induced protein 1 [K10131]
* telo2 (127156115): telomere length regulation protein TEL2 homolog [K11137]
* akt1s1 (127163174): uncharacterized protein akt1s1 isoform X1 [K16184]
* eif2ak1 (127174132): eukaryotic translation initiation factor 2-alpha kinase 1 isoform X1 [K16194; EC 2.7.11.1]
* eif2ak2 (127174979): interferon-induced, double-stranded RNA-activated protein kinase [K16195; EC 2.7.11.1]
* eif2ak4 (127179280): eIF-2-alpha kinase GCN2 isoform X1 [K16196; EC 2.7.11.1]
* ppp1r15b (127173153): protein phosphatase 1 regulatory subunit 15B [K17558]
* ppp1r15b (127180764): protein phosphatase 1 regulatory subunit 15B [K17558]
* trib3 (127172965): tribbles homolog 3 [K19518]
* grb10b (127177829): growth factor receptor-bound protein 10 isoform X1 [K20064]
* grb10a (127181576): growth factor receptor-bound protein 10a isoform X1 [K20064]
* si:dkeyp-97e7.9 (127173260): DEP domain-containing mTOR-interacting protein [K20402]
* deptor (127178148): DEP domain-containing mTOR-interacting protein isoform X1 [K20402]
* tti1 (127155291): TELO2-interacting protein 1 [K20403]
* fgf21 (127163180): fibroblast growth factor 21 [K22429]
* chchd2 (127177725): coiled-coil-helix-coiled-coil-helix domain-containing protein 2 [K22758]
* chchd10 (127152144): coiled-coil-helix-coiled-coil-helix domain-containing protein 10 [K22759]
* oma1 (127182544): metalloendopeptidase OMA1, mitochondrial [K23010; EC 3.4.24.-]

Name of this pathway: Integrated stress response (ISR) signaling pathway - Labeo rohita (rohu)
KEGG pathway lroh04156
Class: Cellular Processes > Cell growth and death
